Organism: Flavobacterium reichenbachii. Proteins placed by automatic annotation (unreviewed entries).

Sub-pathway: nicotinate D-ribonucleotide from nicotinate
Step 1 of 1: nicotinate phosphoribosyltransferase (EC 6.3.4.21). Genes: pncB (IW19_10540, A0A085ZNB6)
  5-phospho-alpha-D-ribose 1-diphosphate + nicotinate + ATP + H2O = nicotinate beta-D-ribonucleotide + ADP + phosphate + diphosphate [RHEA:36163]

Sub-pathway: quinolinate from L-kynurenine
Step 1 of 3: kynurenine 3-monooxygenase (EC 1.14.13.9). Genes: kmo (IW19_05310, A0A085ZKL5)
  L-kynurenine + NADPH + O2 + H(+) = 3-hydroxy-L-kynurenine + NADP(+) + H2O [RHEA:20545]
Step 2 of 3: kynureninase (EC 3.7.1.3). Genes: kynU (IW19_05255, A0A085ZKK5)
  L-kynurenine + H2O = anthranilate + L-alanine + H(+) [RHEA:16813]
  3-hydroxy-L-kynurenine + H2O = 3-hydroxyanthranilate + L-alanine + H(+) [RHEA:25143]
Step 3 of 3: 3-hydroxyanthranilate 3,4-dioxygenase (EC 1.13.11.6). Genes: nbaC (IW19_17820, A0A085ZS36)
  3-hydroxyanthranilate + O2 = (2Z,4Z)-2-amino-3-carboxymuconate 6-semialdehyde [RHEA:17953]

Sub-pathway: nicotinate D-ribonucleotide from quinolinate
Step 1 of 1: nicotinate-nucleotide diphosphorylase (carboxylating) (EC 2.4.2.19). Genes: IW19_09385 (A0A085ZMQ2)
  nicotinate beta-D-ribonucleotide + CO2 + diphosphate = quinolinate + 5-phospho-alpha-D-ribose 1-diphosphate + 2 H(+) [RHEA:12733]

Sub-pathway: deamido-NAD(+) from nicotinate D-ribonucleotide
Step 1 of 1: nicotinate-nucleotide adenylyltransferase (EC 2.7.7.18). Genes: nadD (IW19_04145, A0A085ZK09)
  nicotinate beta-D-ribonucleotide + ATP + H(+) = deamido-NAD(+) + diphosphate [RHEA:22860]

Sub-pathway: NAD(+) from deamido-NAD(+) (ammonia route)
Step 1 of 1: NAD(+) synthase (EC 6.3.1.5). Genes: IW19_14825 (A0A085ZQI5)
  deamido-NAD(+) + NH4(+) + ATP = AMP + diphosphate + NAD(+) + H(+) [RHEA:21188]

Pathway: NAD(+) biosynthesis (cofactor biosynthesis) in Flavobacterium reichenbachii.
